Glycine biosynthesis in Basilea psittacipulmonis DSM 24701

Class: Amino-acid biosynthesis. Proteins placed by automatic annotation (unreviewed entries).

Sub-pathway: glycine from L-serine
Step 1 of 1: glycine hydroxymethyltransferase (EC 2.1.2.1). Genes: glyA (IX83_02730, A0A077DCP3)
  (6R)-5,10-methylene-5,6,7,8-tetrahydrofolate + glycine + H2O = (6S)-5,6,7,8-tetrahydrofolate + L-serine [RHEA:15481]
